135978 targets
Selaginella moellendorffii, PlantRegMap

Method: promoter scan with the factor's binding motif, no further support

Genes with the motif in their promoter (839):
445672, 423843, 412212, 270566, 270312, 404059, 152152, 413841, 414284, 91333, 83292, 107620, 90888, 110637, 38502, 131203, 90062, 166034, 46326, 147101, 228191, 437908, 146890, 404255, 109282,
411299, 127914, 75939, 163943, 131102, 404911, 440949, 266974, 437388, 29503, 147096, 417984, 430101, 115339, 272067, 179372, 440562, 427394, 427678, 445517, 413897, 411776, 405588, 34337, 441102,
69544, 16324, 233294, 167621, 268319, 18624, 438899, 443126, 438667, 437764, 187336, 428836, 410663, 15491, 271610, 80644, 100996, 144593, 272366, 440129, 137729, 101023, 73652, 424128, 419266,
68264, 122526, 77620, 418458, 411249, 92905, 408232, 177305, 414183, 177104, 427660, 405842, 136772, 89459, 430108, 421561, 150370, 170122, 183794, 73518, 102667, 110434, 139397, 421254, 125075,
76289, 174742, 271394, 417938, 413431, 414750, 442467, 403683, 59259, 408848, 92777, 4673, 142541, 163802, 444529, 177477, 141788, 426148, 402197, 85303, 93931, 55016, 39366, 403253, 267194,
59774, 99276, 101093, 410292, 407652, 47768, 427747, 78512, 442170, 406431, 404887, 74302, 448213, 422324, 438603, 405036, 89921, 437721, 234811, 413461, 118774, 107897, 444302, 180494, 7606,
410435, 80078, 23262, 439237, 407084, 34571, 446519, 74342, 89705, 73155, 419094, 404801, 408058, 27555, 65166, 99767, 406963, 430133, 403682, 82638, 423776, 442263, 404357, 412732, 440948,
12397, 447679, 233579, 405286, 437909, 10265, 421618, 90915, 230186, 417539, 439314, 76871, 94384, 402577, 99509, 441151, 149251, 35457, 443606, 10582, 439656, 439259, 169833, 53405, 271324,
79151, 35479, 411153, 184168, 89750, 425104, 405718, 437275, 437686, 85061, 266585, 416791, 122426, 104980, 98598, 231484, 126801, 445363, 412627, 407020, 18672, 426892, 94230, 402645, 406572,
93014, 440232, 8800, 405570, 123396, 28066, 419340, 58063, 70937, 437722, 165035, 422915, 19889, 71944, 102690, 428883, 227647, 135818, 59756, 427398, 164856, 444543, 412483, 93613, 441332,
231598, 76748, 7665, 94334, 67913, 410662, 426049, 160411, 405072, 146417, 165134, 413349, 440423, 59528, 141846, 418039, 93144, 140081, 405087, 441010, 448920, 67414, 49712, 430901, 441959,
403004, 143123, 231581, 72031, 141785, 441325, 405073, 437453, 22903, 8657, 437757, 403502, 230598, 432357, 271048, 84059, 270204, 68172, 430137, 430109, 271141, 85643, 437417, 102852, 172637,
146571, 150302, 443665, 422890, 406067, 90947, 445280, 109814, 154232, 76729, 118982, 402247, 115600, 112001, 98780, 7202, 439260, 79764, 439274, 407373, 444701, 412905, 107825, 81961, 168397,
163585, 432221, 76965, 171410, 77895, 59074, 105852, 439273, 101205, 405878, 438648, 6910, 426127, 270517, 4884, 153414, 159420, 269627, 126964, 234671, 66469, 447162, 67708, 61257, 90262,
269334, 440489, 109593, 446494, 229825, 441807, 36025, 98974, 57295, 117954, 98457, 443640, 422914, 54354, 449238, 118817, 183423, 65725, 150266, 236225, 438774, 12113, 89989, 28777, 17213,
135524, 430135, 149856, 267677, 31525, 141243, 410828, 75138, 135302, 113847, 179712, 145597, 410404, 77263, 437298, 416077, 173304, 405886, 14730, 32516, 157387, 99090, 415827, 441729, 417595,
72148, 73644, 14639, 80903, 403650, 36529, 267431, 139300, 136743, 439282, 167855, 111393, 74454, 443658, 438593, 402481, 407120, 164163, 420348, 118690, 409636, 441009, 440808, 438284, 169256,
405720, 152207, 442126, 154272, 413790, 439284, 423101, 78052, 232261, 418536, 420644, 74992, 419071, 405756, 90436, 62636, 99342, 227903, 448582, 27866, 442380, 270532, 166787, 142102, 145414,
439556, 430197, 271273, 230150, 267958, 407777, 175921, 110120, 34445, 98590, 49084, 78585, 77240, 227744, 417780, 236581, 87975, 54466, 75684, 81712, 413845, 146686, 440421, 228916, 57340,
124989, 439153, 404496, 73877, 185127, 428227, 404610, 270966, 162537, 163635, 447161, 440439, 75561, 426561, 270227, 403744, 8199, 439685, 418362, 438647, 182308, 430850, 227932, 405438, 442047,
403240, 415475, 176472, 406800, 163550, 440674, 428536, 408337, 97896, 138978, 81161, 417949, 82287, 266832, 128850, 405343, 411167, 73318, 38553, 103249, 408663, 172788, 84506, 142613, 149363,
270710, 118991, 77333, 270706, 165919, 79513, 96333, 413327, 432049, 413195, 15483, 268781, 404614, 412497, 447153, 443266, 92339, 268623, 23264, 75763, 445692, 39385, 266767, 160613, 81276,
131418, 441708, 268527, 145865, 421625, 28132, 405821, 446491, 421211, 437512, 229072, 96286, 406795, 438734, 144881, 227288, 227409, 438143, 74817, 143272, 228905, 89667, 229902, 144884, 418098,
402524, 69520, 98865, 58287, 410384, 94768, 430127, 402804, 438274, 426562, 9047, 99727, 427422, 432266, 419541, 447133, 76135, 90013, 109752, 70744, 230918, 418612, 418923, 6359, 93661,
83932, 404349, 91337, 424806, 153433, 402666, 266643, 230611, 418360, 440323, 149863, 270508, 407681, 404913, 430906, 142582, 445158, 76368, 75051, 404596, 87167, 417155, 407315, 236988, 423383,
444324, 114010, 431647, 140273, 96309, 424843, 409669, 409316, 430318, 407059, 71918, 437676, 99484, 236984, 448736, 410829, 70033, 404058, 131219, 271323, 409742, 448565, 430525, 68732, 94273,
148678, 78992, 78287, 441324, 61520, 101352, 83018, 109721, 171031, 75595, 85461, 126389, 443621, 68894, 164100, 165967, 423125, 270168, 408226, 79072, 444139, 230116, 134339, 405585, 271113,
186412, 90502, 183449, 420459, 52199, 231316, 413618, 406972, 126257, 97781, 422297, 174533, 444483, 406604, 418100, 110708, 414686, 403955, 168165, 89087, 415212, 444431, 10732, 438958, 421396,
173502, 410212, 409261, 77443, 269321, 402460, 408336, 419486, 110632, 95422, 409463, 84379, 140066, 405801, 415324, 53105, 152133, 235975, 161986, 183274, 416710, 76844, 152815, 406736, 80641,
228566, 137481, 115477, 446402, 427552, 448578, 32263, 405391, 166450, 407201, 410097, 115750, 93906, 98236, 22308, 177122, 421493, 425854, 169846, 122416, 421568, 102245, 39145, 232150, 403252,
96287, 98882, 53072, 111632, 403227, 235915, 438193, 438270, 416617, 89324, 73552, 413476, 139283, 143664, 406982, 404193, 163526, 174980, 445624, 165073, 88443, 267769, 424143, 114255, 407107,
74651, 413536, 422856, 103062, 230025, 89370, 403954, 404327, 437887, 420681, 137492, 80724, 107557, 126979, 64323, 140749, 423868, 77390, 418380, 143103, 123930, 420471, 116300, 99869, 420597,
103203, 69294, 405017, 268399, 420401, 422809, 442057, 410091, 408662, 175461, 67002, 230840, 116484, 80785, 99338, 409681, 442193, 9293, 99040, 432046, 16319, 413033, 92401, 130241, 421602,
234816, 89017, 426626, 97070, 150195, 121622, 126411, 120962, 444521, 174988, 412371, 100378, 404723, 424638
